MapMan bin: Protein homeostasis > proteolysis > metallopeptidase activities > FtsH endopeptidase activities > FtsH mitochondrial protease complexes > FtsH3/10 matrix-AAA protease heterodimers > component prohibitin
Species: Actinidia chinensis
Database: MapMan bin assignment (PLAZA 5.0)
Identifier: 19.4.5.8.1.2.2
Parent bin: Protein homeostasis > proteolysis > metallopeptidase activities > FtsH endopeptidase activities > FtsH mitochondrial protease complexes > FtsH3/10 matrix-AAA protease heterodimers

Genes assigned to this bin (2):
- Actinidia18422
- Actinidia05937
